Histidine biosynthesis in Candidatus Peribacteria bacterium

Genome GCA_023038255.1 (Other_Bacteria); 6 of 11 orthologous groups present.

- PrsA, Phosphoribosylpyrophosphate synthetase (COG0462; EC 2.7.6.1): K8942_03970 (UPA22189.1, 308 aa)
- HisG, ATP phosphoribosyltransferase (COG0040; EC 2.4.2.17): K8942_02380 (UPA23037.1, 286 aa)
- HisF, Imidazole glycerol-phosphate, synthase subunit (COG0107; EC 4.3.2.10): K8942_00400 (UPA22662.1, 253 aa)
- HisH, Imidazole glycerol-phosphate synthase, glutamine amidotransferase subunit (COG0118; EC 4.3.2.10): K8942_00425 (UPA22666.1, 206 aa)
- HisB1/GmhB, Histidinol phosphatase, HAD superfamily (COG0241; EC 3.1.3.15): K8942_05560 (UPA22485.1, 330 aa)
- HIS2, Histidinol phosphatase, PHP family (COG1387; EC 3.1.3.15): K8942_01345 (UPA22840.1, 576 aa)
Not found in this genome: HisI2 (COG0140), HisI1 (COG0139), HisA (COG0106), HisB2 (COG0131), HisD (COG0141)
